A KEGG organism pathway
Organism: Athalia rosae (coleseed sawfly) (Eukaryotes > Animals > Insects > Hymenoptera)
Projected from a reference pathway through KEGG orthologs, so not all of it need apply to this organism.

Genes
  Irbp (105690083): X-ray repair cross-complementing protein 6 [K10884]
  105685056: X-ray repair cross-complementing protein 5 isoform X2 [K10885]
  105693547: DNA-dependent protein kinase catalytic subunit-like isoform X1 [K06642; EC 2.7.11.1]
  105692672: DNA ligase 4 isoform X1 [K10777; EC 6.5.1.1]
  rad50 (105685751): DNA repair protein RAD50 [K10866; EC 3.6.-.-]
  mre11 (105683213): double-strand break repair protein MRE11 [K10865]
  Fen1 (105694052): flap endonuclease 1 [K04799; EC 3.1.-.-]

Name of this pathway: Non-homologous end-joining - Athalia rosae (coleseed sawfly)
KEGG pathway aroa03450
Class: Genetic Information Processing > Replication and repair

Nonhomologous end joining (NHEJ) eliminates DNA double-strand breaks (DSBs) by direct ligation. NHEJ involves binding of the KU heterodimer to double-stranded DNA ends, recruitment of DNA-PKcs (MRX complex in yeast), processing of ends, and recruitment of the DNA ligase IV (LIG4)-XRCC4 complex, which brings about ligation. A recent study shows that bacteria accomplish NHEJ using just two proteins (Ku and DNA ligase), whereas eukaryotes require many factors. NHEJ repairs DSBs at all stages of the cell cycle, bringing about the ligation of two DNA DSBs without the need for sequence homology, and so is error-prone.
